MapMan bin: Carbohydrate metabolism > oxidative pentose phosphate pathway > non-oxidative phase
Species: Oryza sativa Japonica Group
Database: MapMan bin assignment (MapMan store resource 541)
Identifier: 3.9.2
Parent bin: Carbohydrate metabolism > oxidative pentose phosphate pathway
Child terms with annotated genes: Carbohydrate metabolism > oxidative pentose phosphate pathway > non-oxidative phase > ribose 5-phosphate isomerase (2); Carbohydrate metabolism > oxidative pentose phosphate pathway > non-oxidative phase > ribulose-phosphate 3-epimerase (1); Carbohydrate metabolism > oxidative pentose phosphate pathway > non-oxidative phase > transketolase (2); Carbohydrate metabolism > oxidative pentose phosphate pathway > non-oxidative phase > transaldolase (1)

Carbohydrate metabolism > oxidative pentose phosphate pathway > non-oxidative phase > ribose 5-phosphate isomerase (2):
- LOC4335430 (probable ribose-5-phosphate isomerase 1)
- LOC4342543 (probable ribose-5-phosphate isomerase 3, chloroplastic)

Carbohydrate metabolism > oxidative pentose phosphate pathway > non-oxidative phase > ribulose-phosphate 3-epimerase (1):
LOC4347508

Carbohydrate metabolism > oxidative pentose phosphate pathway > non-oxidative phase > transketolase (2):
LOC4335330 LOC4340025

Carbohydrate metabolism > oxidative pentose phosphate pathway > non-oxidative phase > transaldolase (1):
LOC4327239
